MapMan bin: RNA biosynthesis > transcriptional regulation > NF-Y transcription factor complex > component NF-YB
Species: Lactuca sativa
Database: MapMan bin assignment (PLAZA 5.0)
Identifier: 15.5.49.2
Parent bin: RNA biosynthesis > transcriptional regulation > NF-Y transcription factor complex

Genes assigned to this bin (16):
- Lsat_1_v5_gn_1_53800
- Lsat_1_v5_gn_1_82020
- Lsat_1_v5_gn_2_109681
- Lsat_1_v5_gn_2_115161
- Lsat_1_v5_gn_2_37460
- Lsat_1_v5_gn_2_65440
- Lsat_1_v5_gn_4_63880
- Lsat_1_v5_gn_5_1080
- Lsat_1_v5_gn_5_122040
- Lsat_1_v5_gn_6_16641
- Lsat_1_v5_gn_6_29620
- Lsat_1_v5_gn_7_13001
- Lsat_1_v5_gn_7_96781
- Lsat_1_v5_gn_9_123081
- Lsat_1_v5_gn_9_2061
- Lsat_1_v5_gn_9_67940
